Tyrosine, Tryptophan, and Phenylalanine Metabolism in Mycobacterium hiberniae ATCC 49874
Subsystem of EMBL GEMs Mycobacterium hiberniae ATCC 49874, a genome-scale metabolic model of Mycobacterium hiberniae ATCC 49874. It holds 21 reactions and 16 genes.
The model file names no subsystems; reactions are grouped by the subsystem or pathway that their identifiers have in BiGG, VMH, KEGG or MetaCyc, so a group may be only a fragment of its pathway.

1. 3-deoxy-D-arabino-heptulosonate 7-phosphate synthetase (DDPA), EC 2.5.1.54
   D-Erythrose 4-phosphate + H2O + Phosphoenolpyruvate => 2-Dehydro-3-deoxy-D-arabino-heptonate 7-phosphate + Phosphate  (cytosol)
   Genes: WP_085128680.1

2. 3-dehydroquinate synthase (DHQS), EC 4.2.3.4
   2-Dehydro-3-deoxy-D-arabino-heptonate 7-phosphate => 3-Dehydroquinate + Phosphate  (cytosol)
   Genes: WP_085134634.1

3. 3-dehydroquinate dehydratase, irreversible (DHQTi), EC 4.2.1.10
   3-Dehydroquinate => 3-Dehydroshikimate + H2O  (cytosol)
   Genes: WP_085134543.1

4. Shikimate dehydrogenase (SHK3Dr), EC 1.1.1.282
   3-Dehydroshikimate + H+ + NADPH <=> NADP+ + Shikimate  (cytosol)
   Genes: WP_085134540.1

5. Shikimate kinase (SHKK), EC 2.7.1.71
   ATP + Shikimate => ADP + H+ + Shikimate 5-phosphate  (cytosol)

6. 3-phosphoshikimate 1-carboxyvinyltransferase (PSCVT), EC 2.5.1.19
   Phosphoenolpyruvate + Shikimate 5-phosphate <=> 5-O-(1-Carboxyvinyl)-3-phosphoshikimate + Phosphate  (cytosol)
   Genes: WP_085133997.1

7. Chorismate synthase (CHORS), EC 4.2.3.5
   5-O-(1-Carboxyvinyl)-3-phosphoshikimate => Chorismate + Phosphate  (cytosol)
   Genes: WP_085134633.1

8. Anthranilate synthase (ANS), EC 4.1.3.27
   Chorismate + L-Glutamine => Anthranilate + L-Glutamate + H+ + Pyruvate  (cytosol)
   Genes: WP_085135456.1 or WP_085137891.1

9. Anthranilate phosphoribosyltransferase (ANPRT), EC 2.4.2.18
   Anthranilate + 5-Phospho-alpha-D-ribose 1-diphosphate => Diphosphate + N-(5-Phospho-D-ribosyl)anthranilate  (cytosol)
   Genes: WP_085133880.1

10. Phosphoribosylanthranilate isomerase (irreversible) (PRAIi), EC 5.3.1.24
   N-(5-Phospho-D-ribosyl)anthranilate => 1-(2-Carboxyphenylamino)-1-deoxy-D-ribulose 5-phosphate  (cytosol)
   Genes: WP_046319749.1

11. Indole-3-glycerol-phosphate synthase (IGPS), EC 4.1.1.48
   1-(2-Carboxyphenylamino)-1-deoxy-D-ribulose 5-phosphate + H+ => C'-(3-Indolyl)-glycerol 3-phosphate + CO2 + H2O  (cytosol)
   Genes: WP_085135455.1

12. Tryptophan synthase (indoleglycerol phosphate) (TRPS1), EC 4.2.1.20
   C'-(3-Indolyl)-glycerol 3-phosphate + L-Serine => Glyceraldehyde 3-phosphate + H2O + L-Tryptophan  (cytosol)
   Genes: WP_085135376.1 and WP_085135377.1

13. Tryptophanase (L-tryptophan) (TRPAS2), EC 4.1.99.1
   H2O + L-Tryptophan <=> Indole + Ammonium + Pyruvate  (cytosol)

14. Tryptophan synthase (indole) (TRPS2), EC 4.2.1.20
   Indole + L-Serine => H2O + L-Tryptophan  (cytosol)
   Genes: WP_085135376.1 and WP_085135377.1

15. Tryptophan synthase (indoleglycerol phosphate) (TRPS3), EC 4.2.1.20
   C'-(3-Indolyl)-glycerol 3-phosphate => Glyceraldehyde 3-phosphate + Indole  (cytosol)
   Genes: WP_085135376.1 and WP_085135377.1

16. Phenylalanine transaminase (PHETA1), EC 2.6.1.9
   2-Oxoglutarate + L-Phenylalanine <=> L-Glutamate + Phenylpyruvate  (cytosol)

17. Tyrosine transaminase (TYRTA), EC 2.6.1.1, 2.6.1.5, 2.6.1.57
   2-Oxoglutarate + L-Tyrosine <=> 3-(4-Hydroxyphenyl)pyruvate + L-Glutamate  (cytosol)

18. Chorismate mutase (CHORM), EC 5.4.99.5
   Chorismate => Prephenate  (cytosol)
   Genes: WP_085136468.1

19. Prephenate dehydrogenase (PPND), EC 1.3.1.12
   NAD+ + Prephenate => 3-(4-Hydroxyphenyl)pyruvate + CO2 + NADH  (cytosol)
   Genes: WP_085136232.1

20. Prephenate dehydratase (PPNDH), EC 4.2.1.91
   H+ + Prephenate => CO2 + H2O + Phenylpyruvate  (cytosol)
   Genes: WP_085135966.1

21. Indole 3 pyruvate decarboxylase (INDPYRD), EC 4.1.1.74
   H+ + Indolepyruvate <=> CO2 + Indole 3 acetaldehyde  (cytosol)